MapMan bin: RNA biosynthesis > RNA polymerase II-dependent transcription > RNA polymerase-II phosphorylation/dephosphorylation > group-III phosphatase
Species: Ananas comosus
Database: MapMan bin assignment (PLAZA 5.0)
Identifier: 15.3.2.4
Parent bin: RNA biosynthesis > RNA polymerase II-dependent transcription > RNA polymerase-II phosphorylation/dephosphorylation

Genes assigned to this bin (4):
LOC109720449, LOC109719220, Aco006216, Aco025501
